Oxidative phosphorylation in Thiobacillus denitrificans ATCC 25259

Class: Energy metabolism. Proteins placed by automatic annotation (unreviewed entries).

Member: cytochrome-c oxidase (EC 7.1.1.9). Genes: Tbd_0643 (Q3SL23), Tbd_0338 (Q3SLW2), Tbd_0326 (Q3SLX4)
  4 Fe(II)-[cytochrome c] + O2 + 8 H(+)(in) = 4 Fe(III)-[cytochrome c] + 2 H2O + 4 H(+)(out) [RHEA:11436]
Other members. Genes: Tbd_0640 (Q3SL26), Tbd_0341 (Q3SLV9)
